Organism: Aquilegia oxysepala
Source: MapMan bin assignment (PLAZA 5.0)

Genes assigned to this bin (1):
- Aqoxy7G03400

MapMan bin: Protein homeostasis > proteolysis > metallopeptidase activities > aminopeptidase activities > M17-class leucyl aminopeptidase (LAP)
Identifier: 19.4.5.6.3
Parent bin: Protein homeostasis > proteolysis > metallopeptidase activities > aminopeptidase activities
